Phospholipid metabolism in Brevibacterium sanguinis

Class: Lipid metabolism. Proteins placed by automatic annotation (unreviewed entries).

Other members. Genes: DFO65_101451 (A0A366INS7)
